A KEGG organism pathway
Organism: Boudabousia tangfeifanii (Prokaryotes > Bacteria > Actinomycetota > Boudabousia)
Projected from a reference pathway through KEGG orthologs, so not all of it need apply to this organism.

[Reaction sequence 1 (genes listed for only part of it)]
1. Chorismate <=> Isochorismate (R01717, EC 5.4.4.2). Catalysed by menaquinone-specific isochorismate synthase: BK816_07505.
2. Isochorismate => 2-Succinyl-5-enolpyruvyl-6-hydroxy-3-cyclohexene-1-carboxylate. Isochorismate + 2-Oxoglutarate <=> 2-Succinyl-5-enolpyruvyl-6-hydroxy-3-cyclohexene-1-carboxylate + CO2 (R08165, EC 2.2.1.9). Catalysed by 2-succinyl-5-enolpyruvyl-6-hydroxy-3-cyclohexene-1-carboxylate synthase: BK816_07515.
3. 2-Succinyl-5-enolpyruvyl-6-hydroxy-3-cyclohexene-1-carboxylate => (1R,6R)-6-Hydroxy-2-succinylcyclohexa-2,4-diene-1-carboxylate. Reaction R08166. No gene is listed for this step.
4. (1R,6R)-6-Hydroxy-2-succinylcyclohexa-2,4-diene-1-carboxylate => 2-Succinylbenzoate. 2-Succinylbenzoate + H2O <=> (1R,6R)-6-Hydroxy-2-succinylcyclohexa-2,4-diene-1-carboxylate (R04031, EC 4.2.1.113). Catalysed by o-succinylbenzoate synthase: BK816_07520.
5. 2-Succinylbenzoate => 2-Succinylbenzoyl-CoA. ATP + 2-Succinylbenzoate + CoA <=> AMP + Diphosphate + 2-Succinylbenzoyl-CoA (R04030, EC 6.2.1.26). Catalysed by o-succinylbenzoate---CoA ligase: BK816_07550.
6. 2-Succinylbenzoyl-CoA <=> 1,4-Dihydroxy-2-naphthoyl-CoA. 2-Succinylbenzoyl-CoA <=> 1,4-Dihydroxy-2-naphthoyl-CoA + H2O (R07263, EC 4.1.3.36). Catalysed by naphthoate synthase: BK816_07545.
7. 1,4-Dihydroxy-2-naphthoyl-CoA => 1,4-Dihydroxy-2-naphthoate. Reaction R07262. No gene is listed for this step.
8. 1,4-Dihydroxy-2-naphthoate + all-trans-Polyprenyl diphosphate => Demethylmenaquinol. all-trans-Polyprenyl diphosphate + 1,4-Dihydroxy-2-naphthoate <=> Demethylmenaquinol + Diphosphate + CO2 (R10757, EC 2.5.1.74). Catalysed by 1,4-dihydroxy-2-naphthoate polyprenyltransferase: BK816_07555.
9. Demethylmenaquinol => Menaquinol. Demethylmenaquinol + S-Adenosyl-L-methionine <=> Menaquinol + S-Adenosyl-L-homocysteine (R09736, EC 2.1.1.163). Catalysed by demethylmenaquinone methyltransferase / 2-methoxy-6-polyprenyl-1,4-benzoquinol methylase: BK816_07500.

[Further reactions]
* 2-Methoxy-6-all-trans-polyprenyl-1,4-benzoquinol => 5-Methoxy-2-methyl-3-(all-trans-polyprenyl)benzene-1,4-diol. S-Adenosyl-L-methionine + 2-Methoxy-6-all-trans-polyprenyl-1,4-benzoquinol <=> S-Adenosyl-L-homocysteine + 5-Methoxy-2-methyl-3-(all-trans-polyprenyl)benzene-1,4-diol (R09737, EC 2.1.1.201). Catalysed by demethylmenaquinone methyltransferase / 2-methoxy-6-polyprenyl-1,4-benzoquinol methylase: BK816_07500.
* Phylloquinone => Phylloquinol. Phylloquinone + NADH + H+ <=> Phylloquinol + NAD+ (R03816, EC 1.6.5.2). Catalysed by NAD(P)H dehydrogenase (quinone): BK816_06130.
* Menaquinone => Menaquinol. Menaquinone + H+ + NADH <=> Menaquinol + NAD+ (R02964, EC 1.6.5.2). Catalysed by NAD(P)H dehydrogenase (quinone): BK816_06130.
* 2-Polyprenyl-6-methoxy-1,4-benzoquinone + S-Adenosyl-L-methionine <=> 2-Polyprenyl-3-methyl-6-methoxy-1,4-benzoquinone + S-Adenosyl-L-homocysteine (R08774). Catalysed by demethylmenaquinone methyltransferase / 2-methoxy-6-polyprenyl-1,4-benzoquinol methylase: BK816_07500.

Name of this pathway: Ubiquinone and other terpenoid-quinone biosynthesis - Boudabousia tangfeifanii
KEGG pathway avu00130
Class: Metabolism > Metabolism of cofactors and vitamins
